Pathway: Viral life cycle - HIV-1 - Thiolapillus brandeum
KEGG pathway tbn03250
Organism: Thiolapillus brandeum (Prokaryotes > Bacteria > other Gammaproteobacteria > Thiolapillus)
The steps and any description are KEGG's general ones. This genome's genes are matched to them by orthology.
Class: Genetic Information Processing > Information processing in viruses

[Genes]
  TBH_C1333: peptidyl-prolyl cis-trans isomerase A [K03767; EC 5.2.1.8]
